Organism: Pontibacter fetidus. Proteins placed by automatic annotation (unreviewed entries).

Sub-pathway: adenosylcobalamin from cob(II)yrinate a,c-diamide
Step 2 of 7: corrinoid adenosyltransferase (EC 2.5.1.17). Genes: GWO68_01805 (A0A6B2GUR7)
  2 cob(II)yrinate a,c diamide + reduced [electron-transfer flavoprotein] + 2 ATP = 2 adenosylcob(III)yrinate a,c-diamide + 2 triphosphate + oxidized [electron-transfer flavoprotein] + 3 H(+) [RHEA:11528]
  2 cob(II)alamin + reduced [electron-transfer flavoprotein] + 2 ATP = 2 adenosylcob(III)alamin + 2 triphosphate + oxidized [electron-transfer flavoprotein] + 3 H(+) [RHEA:28671]

Pathway: adenosylcobalamin biosynthesis (cofactor biosynthesis) in Pontibacter fetidus.
